Organism: Nonomuraea mesophila. Proteins placed by automatic annotation (unreviewed entries).

Sub-pathway: L-cysteine from L-homocysteine and L-serine
Step 1 of 2: cystathionine beta-synthase (EC 4.2.1.22). Genes: E1295_39395 (A0A4R5EEF4)
  L-homocysteine + L-serine = L,L-cystathionine + H2O [RHEA:10112]

Pathway: L-cysteine biosynthesis (amino-acid biosynthesis) in Nonomuraea mesophila.
